Carbohydrate-active enzymes of one genome, by CAZy family (locus or protein name [GenBank protein]).
Glycoside Hydrolases (GH) in 22 proteins; GlycosylTransferases (GT) in 34 proteins; Carbohydrate Esterases (CE) in 3 proteins; Carbohydrate-Binding Modules (CBM) in 2 proteins

GH3 (1): DK63_325 [AIJ88663.1]
GH23 (4): DK63_923 [AIJ90588.1]; DK63_857 [AIJ90437.1]; DK63_1610 [AIJ88820.1]; DK63_103 [AIJ90508.1]
GH25 (2): DK63_2465 [AIJ87812.1]; DK63_862 [AIJ89595.1]
GH26 (1): DK63_2521 [AIJ88498.1]
GH73 (1): DK63_1795 [AIJ90454.1]
GH102 (1): DK63_1442 (MltA) [AIJ90528.1]
GH103 (4): DK63_1207 [AIJ90118.1]; DK63_863 [AIJ88935.1]; DK63_2095 [AIJ88474.1]; DK63_1578 [AIJ89130.1]
GH108 (2): DK63_304 [AIJ89589.1]; DK63_427 [AIJ89239.1]
GH140 (1): DK63_2415 [AIJ88350.1]
GHnc (3): DK63_3088 [AIJ88195.1]; DK63_2094 [AIJ88308.1]; DK63_637 [AIJ89824.1]
GT2 (8): DK63_1867 [AIJ89465.1]; DK63_2516 (fragment) [AIJ88247.1]; DK63_2517 (fragment) [AIJ88465.1]; DK63_2127 [AIJ87887.1]; DK63_2412 [AIJ88635.1]; DK63_2157 [AIJ87624.1]; DK63_2408 [AIJ88502.1]; DK63_378 [AIJ89951.1]
GT4 (8): DK63_10 [AIJ89820.1]; DK63_2402 [AIJ87965.1]; DK63_2403 [AIJ87955.1]; DK63_2413 [AIJ87863.1]; DK63_2401 [AIJ88307.1]; DK63_1 [AIJ90578.1]; DK63_426 [AIJ88803.1]; DK63_914 [AIJ90312.1]
GT19 (1): DK63_585 (LpxB) [AIJ89973.1]
GT25 (2): DK63_1889 [AIJ89293.1]; DK63_1004 [AIJ89909.1]
GT25+GT121 (1): DK63_77 [AIJ89204.1]
GT26 (1): DK63_2125 [AIJ88190.1]
GT28 (1): DK63_847 (MurG) [AIJ90057.1]
GT30 (1): DK63_2227 [AIJ87853.1]
GT32 (1): DK63_551 [AIJ89538.1]
GT51 (4): DK63_52 [AIJ90376.1]; DK63_1658 [AIJ90640.1]; DK63_360 [AIJ89160.1]; DK63_1161 (MtgA) [AIJ89853.1]
GT83 (1): DK63_2159 [AIJ88267.1]
GT84+GH189+GH94 (1): DK63_1652 [AIJ89132.1]
GT119 (1): DK63_848 (FtsW) [AIJ89491.1]
GTnc (2): DK63_1953 [AIJ89405.1]; DK63_424 [AIJ90200.1]
CE4 (1): DK63_1913 (UraD) [AIJ88686.1]
CE9 (1): DK63_2854 (NagA) [AIJ88551.1]
CE11 (1): DK63_840 (LpxC) [AIJ89242.1]
CBM50 (2): DK63_334 [AIJ90557.1]; DK63_1997 [AIJ90240.1]

Name of this entry: Brucella melitensis bv. 1 str. 16M.